# Alanine, aspartate and glutamate metabolism - Serratia inhibens
KEGG pathway sply00250
Organism: Serratia inhibens (Prokaryotes > Bacteria > Enterobacteria > Serratia)
Genes are placed on KEGG's reference pathway by orthology. The organism may not use every step.
Class: Metabolism > Amino acid metabolism

GABA (gamma-Aminobutyrate) shunt (module M00027, partly present):
1. L-Glutamate => 4-Aminobutanoate. Reaction R00261. No gene is listed for this step.
2. 4-Aminobutanoate <=> Succinate semialdehyde. 4-Aminobutanoate + 2-Oxoglutarate <=> Succinate semialdehyde + L-Glutamate (R01648, EC 2.6.1.19). Catalysed by 4-aminobutyrate aminotransferase: puuE (Q5A_022450).
3. Succinate semialdehyde => Succinate. Succinate semialdehyde + NAD+ + H2O <=> Succinate + NADH + H+ (R00713, EC 1.2.1.16). Catalysed by succinate-semialdehyde dehydrogenase / glutarate-semialdehyde dehydrogenase: gabD1 (Q5A_006850), araE (Q5A_013365), davD (Q5A_016100), gabD (Q5A_022445). Alternatively: Succinate semialdehyde + NADP+ + H2O <=> Succinate + NADPH + H+ (R00714, EC 1.2.1.16, 1.2.1.79). Catalysed by succinate-semialdehyde dehydrogenase / glutarate-semialdehyde dehydrogenase: gabD1, araE, davD, gabD.

Further reactions:
* L-Glutamate <=> Ammonia + 2-Oxoglutarate. L-Glutamate + NAD+ + H2O <=> 2-Oxoglutarate + Ammonia + NADH + H+ (R00243, EC 1.4.1.3). Catalysed by glutamate dehydrogenase (NAD(P)+): gdhA_1 (Q5A_012800).
* L-Glutamate <=> Ammonia + 2-Oxoglutarate. L-Glutamate + NADP+ + H2O <=> 2-Oxoglutarate + Ammonia + NADPH + H+ (R00248, EC 1.4.1.13, 1.4.1.3, 1.4.1.4). Catalysed by glutamate dehydrogenase (NAD(P)+): gdhA_1; glutamate dehydrogenase (NADP+): gdhA_2 (Q5A_024435); glutamate synthase (NADPH) large chain: gltB (Q5A_022640); glutamate synthase (NADPH) small chain: gltD (Q5A_022645).
* L-Glutamine + 2-Oxoglutarate => L-Glutamate. 2 L-Glutamate + NADP+ <=> L-Glutamine + 2-Oxoglutarate + NADPH + H+ (R00114, EC 1.4.1.13). Catalysed by glutamate synthase (NADPH) large chain: gltB; glutamate synthase (NADPH) small chain: gltD.
* L-Glutamate => L-Glutamine. ATP + L-Glutamate + Ammonia <=> ADP + Orthophosphate + L-Glutamine (R00253, EC 6.3.1.2). Catalysed by glutamine synthetase: glnA (Q5A_025290).
* L-Glutamine => Ammonia + L-Glutamate. L-Glutamine + H2O <=> L-Glutamate + Ammonia (R00256, EC 3.5.1.2, 6.3.5.5). Catalysed by glutaminase: glsA2 (Q5A_021350); carbamoyl-phosphate synthase large subunit: carB (Q5A_003065); carbamoyl-phosphate synthase small subunit: carA (Q5A_003060).
* L-Glutamine => Carbamoyl phosphate. 2 ATP + L-Glutamine + HCO3- + H2O <=> 2 ADP + Orthophosphate + L-Glutamate + Carbamoyl phosphate (R00575, EC 6.3.5.5). Catalysed by carbamoyl-phosphate synthase large subunit: carB; carbamoyl-phosphate synthase small subunit: carA.
* 2-Oxoglutaramate => 2-Oxoglutarate. 2-Oxoglutaramate + H2O <=> 2-Oxoglutarate + Ammonia (R00269, EC 3.5.1.3). Catalysed by omega-amidase: Q5A_004230.
* L-Glutamine => D-Glucosamine 6-phosphate. L-Glutamine + D-Fructose 6-phosphate <=> L-Glutamate + D-Glucosamine 6-phosphate (R00768, EC 2.6.1.16). Catalysed by glutamine---fructose-6-phosphate transaminase (isomerizing): glmS (Q5A_025505).
* L-Glutamine => 5-Phosphoribosylamine. 5-Phosphoribosylamine + Diphosphate + L-Glutamate <=> L-Glutamine + 5-Phospho-alpha-D-ribose 1-diphosphate + H2O (R01072, EC 2.4.2.14). Catalysed by amidophosphoribosyltransferase: purF (Q5A_017610).
* (S)-1-Pyrroline-5-carboxylate <=> L-Glutamate. (S)-1-Pyrroline-5-carboxylate + NAD+ + 2 H2O <=> L-Glutamate + NADH + H+ (R00707, EC 1.2.1.88). Catalysed by RHH-type transcriptional regulator, proline utilization regulon repressor / proline dehydrogenase / delta 1-pyrroline-5-carboxylate dehydrogenase: putA (Q5A_015225).
* (S)-1-Pyrroline-5-carboxylate <=> L-Glutamate. (S)-1-Pyrroline-5-carboxylate + NADP+ + 2 H2O <=> L-Glutamate + NADPH + H+ (R00708, EC 1.2.1.88). Catalysed by RHH-type transcriptional regulator, proline utilization regulon repressor / proline dehydrogenase / delta 1-pyrroline-5-carboxylate dehydrogenase: putA.
* L-Alanine <=> Pyruvate. L-Alanine + 2-Oxoglutarate <=> Pyruvate + L-Glutamate (R00258, EC 2.6.1.2). Catalysed by alanine-synthesizing transaminase: alaA (Q5A_017515).
* 2-Oxosuccinamate => Oxaloacetate. 2-Oxosuccinamate + H2O <=> Oxaloacetate + Ammonia (R00348, EC 3.5.1.3). Catalysed by omega-amidase: Q5A_004230.
* L-Aspartate <=> Oxaloacetate. L-Aspartate + 2-Oxoglutarate <=> Oxaloacetate + L-Glutamate (R00355, EC 2.6.1.1). Catalysed by aspartate aminotransferase: aspC (Q5A_008590).
* L-Aspartate => Oxaloacetate. L-Aspartate + H2O + Oxygen <=> Oxaloacetate + Ammonia + Hydrogen peroxide (R00357, EC 1.4.3.16). Catalysed by L-aspartate oxidase: nadB (Q5A_019395).
* L-Aspartate => L-Asparagine. ATP + L-Aspartate + Ammonia <=> AMP + Diphosphate + L-Asparagine (R00483, EC 6.3.1.1). Catalysed by aspartate--ammonia ligase: asnA (Q5A_025430).
* L-Asparagine => L-Aspartate. L-Asparagine + H2O <=> L-Aspartate + Ammonia (R00485, EC 3.5.1.1). Catalysed by L-asparaginase: ansB_1 (Q5A_008470), ansA (Q5A_014210), ansB_2 (Q5A_012855); L-asparaginase / beta-aspartyl-peptidase: iaaA (Q5A_007685).
* L-Aspartate => Fumarate. L-Aspartate <=> Fumarate + Ammonia (R00490, EC 4.3.1.1). Catalysed by aspartate ammonia-lyase: aspA (Q5A_001570).
* L-Aspartate <=> L-Asparagine. ATP + L-Aspartate + L-Glutamine + H2O <=> AMP + Diphosphate + L-Asparagine + L-Glutamate (R00578, EC 6.3.5.4). Catalysed by asparagine synthase (glutamine-hydrolysing): asnB_1 (Q5A_006130).
* L-Aspartate => N6-(1,2-Dicarboxyethyl)-AMP. GTP + IMP + L-Aspartate <=> GDP + Orthophosphate + N6-(1,2-Dicarboxyethyl)-AMP (R01135, EC 6.3.4.4). Catalysed by adenylosuccinate synthase: purA (Q5A_001735).
* N6-(1,2-Dicarboxyethyl)-AMP => Fumarate. N6-(1,2-Dicarboxyethyl)-AMP <=> Fumarate + AMP (R01083, EC 4.3.2.2). Catalysed by adenylosuccinate lyase: purB (Q5A_010135).
* L-Aspartate => N-Carbamoyl-L-aspartate. Carbamoyl phosphate + L-Aspartate <=> Orthophosphate + N-Carbamoyl-L-aspartate (R01397, EC 2.1.3.2). Catalysed by aspartate carbamoyltransferase catalytic subunit: pyrB (Q5A_002310); aspartate carbamoyltransferase regulatory subunit: pyrI (Q5A_002305).
* L-Aspartate => N-(L-Arginino)succinate. ATP + L-Citrulline + L-Aspartate <=> AMP + Diphosphate + N-(L-Arginino)succinate (R01954, EC 6.3.4.5). Catalysed by argininosuccinate synthase: argG (Q5A_024815).
* N-(L-Arginino)succinate => Fumarate. N-(L-Arginino)succinate <=> Fumarate + L-Arginine (R01086, EC 4.3.2.1). Catalysed by argininosuccinate lyase: argH (Q5A_024810).

Compounds on the reference map, across all species:
Ammonia; Pyruvate; L-Glutamate; 2-Oxoglutarate; Oxaloacetate; L-Alanine; Succinate; L-Aspartate; L-Glutamine; Fumarate; L-Asparagine; Citrate; Carbamoyl phosphate; Succinate semialdehyde; 4-Aminobutanoate; D-Glucosamine 6-phosphate; D-Aspartate; N-Carbamoyl-L-aspartate; 2-Oxoglutaramate; N-Acetyl-L-aspartate; 2-Oxosuccinamate; 5-Phosphoribosylamine; N-(L-Arginino)succinate; N6-(1,2-Dicarboxyethyl)-AMP; (S)-1-Pyrroline-5-carboxylate; N-Acetylaspartylglutamate; beta-Citryl-L-glutamate; N-Acetylaspartylglutamylglutamate

Related pathways:
* Glycolysis / Gluconeogenesis; Citrate cycle (TCA cycle); Arginine biosynthesis; Purine metabolism; Pyrimidine metabolism; Glycine, serine and threonine metabolism; Monobactam biosynthesis; Lysine biosynthesis; Arginine and proline metabolism; Histidine metabolism; beta-Alanine metabolism; Cyanoamino acid metabolism; D-Amino acid metabolism; Glutathione metabolism; Amino sugar and nucleotide sugar metabolism; Pyruvate metabolism; Glyoxylate and dicarboxylate metabolism; Butanoate metabolism; C5-Branched dibasic acid metabolism; Nicotinate and nicotinamide metabolism; Pantothenate and CoA biosynthesis; Porphyrin metabolism; Nitrogen metabolism
